A KEGG organism pathway
Organism: Salinispora tropica (Prokaryotes > Bacteria > Actinomycetota > Salinispora)
The steps and any description are KEGG's general ones. This genome's genes are matched to them by orthology.

Reactions:
- 1-Acyl-sn-glycerol 3-phosphate => Phosphatidate. Phosphatidate + CoA <=> 1-Acyl-sn-glycerol 3-phosphate + Acyl-CoA (R02241, EC 2.3.1.51). Catalysed by 1-acyl-sn-glycerol-3-phosphate acyltransferase: Strop_1265, Strop_2340, Strop_3486.
- sn-Glycerol 3-phosphate => Glycerol. sn-Glycerol 3-phosphate + H2O <=> Glycerol + Orthophosphate (R00841, EC 3.1.3.21). Catalysed by glycerol-1-phosphatase: Strop_1907.
- Glycerol => sn-Glycerol 3-phosphate. ATP + Glycerol <=> ADP + sn-Glycerol 3-phosphate (R00847, EC 2.7.1.30). Catalysed by glycerol kinase: Strop_0494, Strop_0497, Strop_2463.
- 1,2-Diacyl-sn-glycerol => Phosphatidate. ATP + 1,2-Diacyl-sn-glycerol <=> ADP + Phosphatidate (R02240, EC 2.7.1.107). Catalysed by diacylglycerol kinase (ATP): Strop_2254.
- 1,2-Diacyl-sn-glycerol => 3-D-Glucosyl-1,2-diacylglycerol. UDP-glucose + 1,2-Diacyl-sn-glycerol <=> UDP + 3-D-Glucosyl-1,2-diacylglycerol (R02689, EC 2.4.1.315). Catalysed by processive 1,2-diacylglycerol beta-glucosyltransferase: Strop_0647.
- 3-D-Glucosyl-1,2-diacylglycerol => Diglucosyldiacylglycerol. 3-D-Glucosyl-1,2-diacylglycerol + UDP-glucose <=> Diglucosyldiacylglycerol + UDP (R04377, EC 2.4.1.315). Catalysed by processive 1,2-diacylglycerol beta-glucosyltransferase: Strop_0647.
- D-Glyceraldehyde <=> D-Glycerate. D-Glyceraldehyde + NAD+ + H2O <=> D-Glycerate + NADH + H+ (R01752, EC 1.2.1.3). Catalysed by aldehyde dehydrogenase (NAD+): Strop_0078, Strop_0827, Strop_2603, Strop_2840.
- D-Glycerate => 2-Phospho-D-glycerate. D-Glycerate + ATP <=> 2-Phospho-D-glycerate + ADP (R08572, EC 2.7.1.165). Catalysed by glycerate 2-kinase: Strop_3305.
- Acyl-[acyl-carrier protein] => Acyl phosphate. Acyl-[acyl-carrier protein] + Orthophosphate <=> Acyl phosphate + Acyl-carrier protein (R12240, EC 2.3.1.274). Catalysed by phosphate acyltransferase: Strop_1286.

Compounds on the reference map, across all species:
UDP-glucose; Acyl-CoA; sn-Glycerol 3-phosphate; D-Glucose 1-phosphate; Glycerone phosphate; Glycerol; Fatty acid; Acyl-[acyl-carrier protein]; Glycerone; 3-Phospho-D-glycerate; D-Glycerate; Phosphatidate; Triacylglycerol; D-Glyceraldehyde; 2-Phospho-D-glycerate; 1,2-Diacyl-sn-glycerol; 1-Acyl-sn-glycerol 3-phosphate; 3-Hydroxypropanal; 1-Acylglycerol; Acyl phosphate; Propane-1,3-diol; 1,2-Diacyl-3-beta-D-galactosyl-sn-glycerol; 3-D-Glucosyl-1,2-diacylglycerol; 2-Acyl-3-O-(beta-D-galactosyl)-sn-glycerol; 1,2-Diacyl-3-[3-(alpha-D-N-acetylneuraminyl)-beta-D-galactosyl]-sn-glycerol; 3-beta-D-Galactosyl-sn-glycerol; Digalactosyl-diacylglycerol; Acyl1-monogalactosyl-diacylglycerol; Diglucosyldiacylglycerol; Glycerophosphoglycoglycerolipid; Lipoteichoic acid; 1,2-Diacyl-3-alpha-D-glucosyl-sn-glycerol; alpha-Kojibiosyldiacylglycerol; UDP-6-sulfoquinovose; Sulfoquinovosyldiacylglycerol; Glycerophosphoglycoglycerolipid; Lipoteichoic acid; 1,2-Diacyl-3-O-[beta-D-galactosyl-(1->6)-beta-D-galactosyl]-sn-glycerol

The pathway described above: Glycerolipid metabolism - Salinispora tropica
KEGG pathway stp00561
Class: Metabolism > Lipid metabolism

Related pathways:
- Glycolysis / Gluconeogenesis; Fatty acid degradation; Glycerophospholipid metabolism
